Dimethylallyl diphosphate biosynthesis in Galactobacter caseinivorans

Class: Isoprenoid biosynthesis. Proteins placed by automatic annotation (unreviewed entries).

Sub-pathway: dimethylallyl diphosphate from (2E)-4-hydroxy-3-methylbutenyl diphosphate
Step 1 of 1: 4-hydroxy-3-methylbut-2-enyl diphosphate reductase (EC 1.17.7.4). Genes: ispH (DWQ67_01410, A0A496PLY5)
  dimethylallyl diphosphate + 2 oxidized [2Fe-2S]-[ferredoxin] + H2O = (2E)-4-hydroxy-3-methylbut-2-enyl diphosphate + 2 reduced [2Fe-2S]-[ferredoxin] + 2 H(+) [RHEA:24825]
  isopentenyl diphosphate + 2 oxidized [2Fe-2S]-[ferredoxin] + H2O = (2E)-4-hydroxy-3-methylbut-2-enyl diphosphate + 2 reduced [2Fe-2S]-[ferredoxin] + 2 H(+) [RHEA:24488]
